L-tryptophan biosynthesis in Nocardia gamkensis

Class: Amino-acid biosynthesis. Proteins placed by automatic annotation (unreviewed entries).

Sub-pathway: L-tryptophan from chorismate
Step 1 of 5: anthranilate synthase (EC 4.1.3.27). Genes: trpE (HGB38_27820, A0A7X6L929)
  chorismate + L-glutamine = anthranilate + pyruvate + L-glutamate + H(+) [RHEA:21732]
Step 2 of 5: anthranilate phosphoribosyltransferase (EC 2.4.2.18). Genes: trpD (HGB38_11130, A0A7X6L2X3)
  N-(5-phospho-beta-D-ribosyl)anthranilate + diphosphate = 5-phospho-alpha-D-ribose 1-diphosphate + anthranilate [RHEA:11768]
Step 3 of 5: phosphoribosylanthranilate isomerase (EC 5.3.1.24). Genes: trpF (HGB38_11200, A0A7X6R2W3)
  N-(5-phospho-beta-D-ribosyl)anthranilate = 1-(2-carboxyphenylamino)-1-deoxy-D-ribulose 5-phosphate [RHEA:21540]
Step 4 of 5: indole-3-glycerol-phosphate synthase (EC 4.1.1.48). Genes: trpC (HGB38_27830, A0A7X6L8U9)
  1-(2-carboxyphenylamino)-1-deoxy-D-ribulose 5-phosphate + H(+) = (1S,2R)-1-C-(indol-3-yl)glycerol 3-phosphate + CO2 + H2O [RHEA:23476]
Step 5 of 5: tryptophan synthase (EC 4.2.1.20). Genes: trpB (HGB38_33730, A0A7X6LB85), trpA (HGB38_27840, A0A7X6R5Y7), trpB (HGB38_27835, A0A7X6R640)
  (1S,2R)-1-C-(indol-3-yl)glycerol 3-phosphate + L-serine = D-glyceraldehyde 3-phosphate + L-tryptophan + H2O [RHEA:10532]
